# Cell cycle organisation > mitosis and meiosis > chromosome segregation > centromere assembly and maintenance > chromosome passenger complex (CPC)

Organism: Miscanthus sinensis
Source: MapMan bin assignment (PLAZA 5.0)

Cell cycle organisation > mitosis and meiosis > chromosome segregation > centromere assembly and maintenance > chromosome passenger complex (CPC) > kinase component beta-AURORA (1):
- Misin16G023600

Cell cycle organisation > mitosis and meiosis > chromosome segregation > centromere assembly and maintenance > chromosome passenger complex (CPC) > component INCENP/WYRD (3):
Misin03G191900, Misin04G219000, Misin19G076100

Cell cycle organisation > mitosis and meiosis > chromosome segregation > centromere assembly and maintenance > chromosome passenger complex (CPC) > component BORR (2):
- Misin07G526400
- Misin08G311100

Identifier: 13.3.2.2.1
Parent bin: Cell cycle organisation > mitosis and meiosis > chromosome segregation > centromere assembly and maintenance
Child terms with annotated genes: Cell cycle organisation > mitosis and meiosis > chromosome segregation > centromere assembly and maintenance > chromosome passenger complex (CPC) > kinase component beta-AURORA (1); Cell cycle organisation > mitosis and meiosis > chromosome segregation > centromere assembly and maintenance > chromosome passenger complex (CPC) > component INCENP/WYRD (3); Cell cycle organisation > mitosis and meiosis > chromosome segregation > centromere assembly and maintenance > chromosome passenger complex (CPC) > component BORR (2)
